A KEGG organism pathway
Organism: Methylococcus mesophilus (Prokaryotes > Bacteria > other Gammaproteobacteria > Methylococcus)
Derived from the reference map by orthology, which does not show that the pathway is active here.

Reaction sequence 1:
1. Phosphatidylethanolamine => Phosphatidyl-N-methylethanolamine. S-Adenosyl-L-methionine + Phosphatidylethanolamine <=> S-Adenosyl-L-homocysteine + Phosphatidyl-N-methylethanolamine (R02056, EC 2.1.1.17). Catalysed by phosphatidylethanolamine/phosphatidyl-N-methylethanolamine N-methyltransferase: OOT43_12995.
2. Phosphatidyl-N-methylethanolamine => Phosphatidyl-N-dimethylethanolamine. S-Adenosyl-L-methionine + Phosphatidyl-N-methylethanolamine <=> S-Adenosyl-L-homocysteine + Phosphatidyl-N-dimethylethanolamine (R03424, EC 2.1.1.71). Catalysed by phosphatidylethanolamine/phosphatidyl-N-methylethanolamine N-methyltransferase: OOT43_12995.
3. Phosphatidyl-N-dimethylethanolamine => Phosphatidylcholine. S-Adenosyl-L-methionine + Phosphatidyl-N-dimethylethanolamine <=> S-Adenosyl-L-homocysteine + Phosphatidylcholine (R01320, EC 2.1.1.71). Catalysed by phosphatidylethanolamine/phosphatidyl-N-methylethanolamine N-methyltransferase: OOT43_12995.

Reaction sequence 2:
1. Phosphatidate => CDP-diacylglycerol. CTP + Phosphatidate <=> Diphosphate + CDP-diacylglycerol (R01799, EC 2.7.7.41). Catalysed by phosphatidate cytidylyltransferase: OOT43_03020, OOT43_08465.
2. CDP-diacylglycerol => Phosphatidylserine. CDP-diacylglycerol + L-Serine <=> CMP + Phosphatidylserine (R01800, EC 2.7.8.8). Catalysed by CDP-diacylglycerol---serine O-phosphatidyltransferase: pssA (OOT43_17280), pssA (OOT43_17715).
3. Phosphatidylserine => Phosphatidylethanolamine. Phosphatidylserine <=> Phosphatidylethanolamine + CO2 (R02055, EC 4.1.1.65). Catalysed by phosphatidylserine decarboxylase: asd (OOT43_01970).

Further reactions:
* 1,2-Diacyl-sn-glycerol => Phosphatidate. ATP + 1,2-Diacyl-sn-glycerol <=> ADP + Phosphatidate (R02240, EC 2.7.1.107). Catalysed by diacylglycerol kinase (ATP): OOT43_12555.
* Phosphatidylcholine => Choline phosphate + 1,2-Diacyl-sn-glycerol. Phosphatidylcholine + H2O <=> 1,2-Diacyl-sn-glycerol + Choline phosphate (R01312, EC 3.1.4.3). Catalysed by phospholipase C: OOT43_00925.
* sn-Glycero-3-phosphocholine => sn-Glycerol 3-phosphate + Choline. sn-Glycero-3-phosphocholine + H2O <=> Choline + sn-Glycerol 3-phosphate (R01030, EC 3.1.4.46). Catalysed by glycerophosphoryl diester phosphodiesterase: OOT43_05255.
* sn-Glycerol 3-phosphate <=> Glycerone phosphate. sn-Glycerol 3-phosphate + NAD+ <=> Glycerone phosphate + NADH + H+ (R00842, EC 1.1.1.94). Catalysed by glycerol-3-phosphate dehydrogenase (NAD(P)+): OOT43_16170.
* 1-Acyl-sn-glycerol 3-phosphate => Phosphatidate. Phosphatidate + CoA <=> 1-Acyl-sn-glycerol 3-phosphate + Acyl-CoA (R02241, EC 2.3.1.51). Catalysed by 1-acyl-sn-glycerol-3-phosphate acyltransferase: OOT43_05875.
* sn-Glycerol 3-phosphate <=> Glycerone phosphate. sn-Glycerol 3-phosphate + NADP+ <=> Glycerone phosphate + NADPH + H+ (R00844, EC 1.1.1.94). Catalysed by glycerol-3-phosphate dehydrogenase (NAD(P)+): OOT43_16170.
* sn-Glycerol 3-phosphate => 1-Acyl-sn-glycerol 3-phosphate. Acyl phosphate + sn-Glycerol 3-phosphate <=> 1-Acyl-sn-glycerol 3-phosphate + Orthophosphate (R12241, EC 2.3.1.275). Catalysed by acyl phosphate:glycerol-3-phosphate acyltransferase: plsY (OOT43_13470).
* Phosphatidylethanolamine => Ethanolamine phosphate + 1,2-Diacyl-sn-glycerol. Phosphatidylethanolamine + H2O <=> 1,2-Diacyl-sn-glycerol + Ethanolamine phosphate (R02052, EC 3.1.4.3). Catalysed by phospholipase C: OOT43_00925.
* Ethanolamine <=> Acetaldehyde. Ethanolamine <=> Acetaldehyde + Ammonia (R00749, EC 4.3.1.7). Catalysed by ethanolamine ammonia-lyase large subunit: OOT43_07080; ethanolamine ammonia-lyase small subunit: eutC (OOT43_07085).
* sn-Glycero-3-phosphoethanolamine => Ethanolamine + sn-Glycerol 3-phosphate. sn-Glycero-3-phosphoethanolamine + H2O <=> Ethanolamine + sn-Glycerol 3-phosphate (R01470, EC 3.1.4.46). Catalysed by glycerophosphoryl diester phosphodiesterase: OOT43_05255.
* 2-Acyl-sn-glycero-3-phosphoethanolamine => Phosphatidylethanolamine. Acyl-[acyl-carrier protein] + 2-Acyl-sn-glycero-3-phosphoethanolamine <=> Acyl-carrier protein + Phosphatidylethanolamine (R04864, EC 2.3.1.40). Catalysed by acyl-[acyl-carrier-protein]-phospholipid O-acyltransferase / long-chain-fatty-acid--[acyl-carrier-protein] ligase: OOT43_08005.
* CDP-diacylglycerol => Phosphatidylglycerophosphate. CDP-diacylglycerol + sn-Glycerol 3-phosphate <=> CMP + Phosphatidylglycerophosphate (R01801, EC 2.7.8.5). Catalysed by CDP-diacylglycerol---glycerol-3-phosphate 3-phosphatidyltransferase: pgsA (OOT43_02440).
* Phosphatidylglycerophosphate => Phosphatidylglycerol. Phosphatidylglycerophosphate + H2O <=> Phosphatidylglycerol + Orthophosphate (R02029, EC 3.1.3.27). Catalysed by phosphatidylglycerophosphatase A: OOT43_02275.
* Phosphatidylglycerol => 1,2-Diacyl-sn-glycerol + 1,2-Diacyl-sn-glycerol. Phosphatidylglycerol + H2O <=> 1,2-Diacyl-sn-glycerol + sn-Glycerol 3-phosphate (R02027, EC 3.1.4.3). Catalysed by phospholipase C: OOT43_00925.
* CDP-diacylglycerol + Phosphatidylglycerol => Cardiolipin. Phosphatidylglycerol + CDP-diacylglycerol <=> Cardiolipin + CMP (R02030, EC 2.7.8.41). Catalysed by cardiolipin synthase (CMP-forming): OOT43_14965.

Name of this pathway: Glycerophospholipid metabolism - Methylococcus mesophilus
KEGG pathway mmeo00564
Class: Metabolism > Lipid metabolism

Modules complete in this genome:
* Phosphatidylcholine (PC) biosynthesis, PE => PC (M00091)
* Phosphatidylethanolamine (PE) biosynthesis, PA => PS => PE (M00093)
